Organism: Candidatus Steffania adelgidicola, genome GCF_020541225.1 (Gammaproteobacteria); 10 of 16 orthologous groups of one pathway present.

- GltA, Citrate synthase (COG0372; EC 2.3.3.16): GFK82_RS02565 (WP_226810377.1, 426 aa)
  oxaloacetate + acetyl-CoA + H2O = citrate + CoA + H(+)
- AcnB, Aconitase B (COG1049; EC 4.2.1.3): GFK82_RS00760 (WP_226811033.1, 865 aa)
  citrate = D-threo-isocitrate
- IcdM, Isocitrate dehydrogenase (COG2838; EC 1.1.1.42): GFK82_RS00400 (WP_226810978.1, 750 aa)
  D-threo-isocitrate + NADP(+) = 2-oxoglutarate + CO2 + NADPH
- LeuB, Isocitrate dehydrogenase (COG0473; EC 1.1.1.42): GFK82_RS03570 (WP_226810785.1, 362 aa)
  D-threo-isocitrate + NADP(+) = 2-oxoglutarate + CO2 + NADPH
- SucA, 2-oxoglutarate dehydrogenase complex, dehydrogenase (E1) component (COG0567; EC 1.2.4.2): GFK82_RS02595 (WP_226810383.1, 935 aa)
  N(6)-[(R)-lipoyl]-L-lysyl-[protein] + 2-oxoglutarate + H(+) = N(6)-[(R)-S(8)-succinyldihydrolipoyl]-L-lysyl-[protein] + CO2
- SucD, Succinyl-CoA synthetase, alpha subunit (COG0074; EC 6.2.1.5): GFK82_RS02610 (WP_226810386.1, 290 aa)
  succinate + ATP + CoA = succinyl-CoA + ADP + phosphate
- SucC, Succinyl-CoA synthetase, beta subunit (COG0045; EC 6.2.1.5): GFK82_RS02605 (WP_226810385.1, 388 aa)
  succinate + ATP + CoA = succinyl-CoA + ADP + phosphate
- SdhA, Succinate dehydrogenase, flavoprotein subunit (COG1053; EC 1.3.5.1): GFK82_RS02580 (WP_226810380.1, 588 aa)
  a quinone + succinate = fumarate + a quinol
- SdhB/FrdB, Succinate dehydrogenase, Fe-S protein subunit (COG0479; EC 1.3.5.1): GFK82_RS02585 (WP_226810381.1, 238 aa)
  a quinone + succinate = fumarate + a quinol
- FumC, Fumarase hydratase, class II (COG0114; EC 4.2.1.2): GFK82_RS03175 (WP_226810570.1, 462 aa)
  (S)-malate = fumarate + H2O
Not found in this genome: AcnA (COG1048), Icd (COG0538), TtdA (COG1951), FumA (COG1838), Mdh (COG0039), AllD (COG2055)

Pathway or system: TCA cycle.
